Glycolysis in Escovopsis weberi

Class: Carbohydrate degradation. Proteins placed by automatic annotation (unreviewed entries).

Sub-pathway: D-glyceraldehyde 3-phosphate and glycerone phosphate from D-glucose
Step 1 of 4: hexokinase (EC 2.7.1.1). Genes: ESCO_004663 (A0A0M8MPZ7)
  a D-hexose + ATP = a D-hexose 6-phosphate + ADP + H(+) [RHEA:22740]
  D-fructose + ATP = D-fructose 6-phosphate + ADP + H(+) [RHEA:16125]
Step 2 of 4: glucose-6-phosphate isomerase (EC 5.3.1.9). Genes: pgi (ESCO_005305, A0A0M9VV41)
  alpha-D-glucose 6-phosphate = beta-D-fructose 6-phosphate [RHEA:11816]
Step 3 of 4: 6-phosphofructokinase (EC 2.7.1.11). Genes: ESCO_004141 (A0A0M9VV89)
  beta-D-fructose 6-phosphate + ATP = beta-D-fructose 1,6-bisphosphate + ADP + H(+) [RHEA:16109]
Step 4 of 4: fructose-bisphosphate aldolase (EC 4.1.2.13). Genes: ESCO_001985 (A0A0M9VWM4)
  beta-D-fructose 1,6-bisphosphate = D-glyceraldehyde 3-phosphate + dihydroxyacetone phosphate [RHEA:14729]

Sub-pathway: D-glyceraldehyde 3-phosphate from glycerone phosphate
Step 1 of 1: triose-phosphate isomerase (EC 5.3.1.1). Genes: ESCO_000191 (A0A0M8MUE4)
  D-glyceraldehyde 3-phosphate = dihydroxyacetone phosphate [RHEA:18585]

Sub-pathway: pyruvate from D-glyceraldehyde 3-phosphate
Step 1 of 5: glyceraldehyde-3-phosphate dehydrogenase (phosphorylating) (EC 1.2.1.12); glyceraldehyde-3-phosphate dehydrogenase (NAD(P)(+)) (phosphorylating) (EC 1.2.1.59). Genes: ESCO_005409 (A0A0M8N4D9)
  D-glyceraldehyde 3-phosphate + phosphate + NAD(+) = (2R)-3-phospho-glyceroyl phosphate + NADH + H(+) [RHEA:10300]
Step 3 of 5: phosphoglycerate mutase (2,3-diphosphoglycerate-dependent) (EC 5.4.2.11); phosphoglycerate mutase (2,3-diphosphoglycerate-independent) (EC 5.4.2.12). Genes: ESCO_002702 (A0A0M8MTP6)
  (2R)-2-phosphoglycerate = (2R)-3-phosphoglycerate [RHEA:15901]
Step 4 of 5: phosphopyruvate hydratase (EC 4.2.1.11). Genes: ESCO_004302 (A0A0M8MXY2)
  (2R)-2-phosphoglycerate = phosphoenolpyruvate + H2O [RHEA:10164]
Step 5 of 5: pyruvate kinase (EC 2.7.1.40). Genes: ESCO_006625 (A0A0M8N537)
  pyruvate + ATP = phosphoenolpyruvate + ADP + H(+) [RHEA:18157]

Not placed at a step:
Other members. Genes: ESCO_004202 (A0A0M8MY76), ESCO_006521 (A0A0M8MZ93)
